Isopentenyl diphosphate biosynthesis via mevalonate pathway in Rhipicephalus pulchellus

Class: Isoprenoid biosynthesis. Proteins placed by automatic annotation (unreviewed entries).

Other members. Genes: L7M4G4
